Clusters of the STRING functional association network
Organism: Nocardia terpenica
Each line gives the genes, then the name.

ilvD, KZM70158.1, KZM70159.1, ilvC, KZM69478.1, KZM74842.1 -> Valine biosynthetic process
AWN90_03215, SerB, KZM75822.1, KZM72942.1, KZM73704.1, KZM71946.1 -> Mixed, incl. Serine/threonine dehydratase, pyridoxal-phosphate-binding site, and Allosteric substrate binding domain superfamily
dapD, KZM71410.1, KZM69347.1, asd, KZM68932.1, lysA, KZM76060.1, KZM76141.1, thrB, dapB, dapA, dapF, dapA-2 -> Lysine biosynthesis
KZM69347.1, asd, dapB, dapA, dapA-2 -> Diaminopimelate biosynthesis
aroA, HisN, aroQ, KZM69475.1, KZM68180.1, KZM68219.1, pheA, pat, KZM68420.1, KZM68661.1, KZM69410.1, KZM69413.1, KZM74204.1, aroB, aroC, KZM72413.1, PabB, hisG, hisE, KZM73336.1, trpF, KZM74100.1, trpA, trpB, trpC, trpE, hisI, hisF, hisA, hisH, hisB, hisC, hisD, KZM73773.1, trpD, PabB-2, KZM70548.1, KZM70610.1 -> Phenylalanine, tyrosine and tryptophan biosynthesis, and Histidine biosynthetic process
aroA, aroQ, KZM68180.1, KZM68219.1, KZM69410.1, KZM69413.1, KZM74204.1, aroB, aroC, KZM72413.1, PabB, trpF, trpA, trpB, trpC, trpE, KZM73773.1, trpD, PabB-2, KZM70548.1, KZM70610.1 -> Phenylalanine, tyrosine and tryptophan biosynthesis
aroA, aroQ, KZM68180.1, KZM69410.1, KZM74204.1, aroB, aroC, PabB, trpF, trpA, trpB, trpC, trpE, trpD, PabB-2 -> Aromatic amino acid family biosynthetic process
PabB, trpF, trpA, trpB, trpC, PabB-2 -> Tryptophan biosynthesis, and Aminodeoxychorismate synthase, component I
aroA, aroQ, KZM74204.1, aroB, aroC -> Chorismate biosynthetic process
KZM68219.1, KZM69413.1, KZM72413.1, KZM73773.1, KZM70548.1, KZM70610.1 -> Chorismate mutase type II, and 3-deoxy-7-phosphoheptulonate synthase activity
HisN, KZM69475.1, pheA, pat, KZM68420.1, hisG, hisE, KZM73336.1, KZM74100.1, hisI, hisF, hisA, hisH, hisB, hisC, hisD -> Histidine biosynthetic process
hisI, hisF, hisA, hisH, hisB, hisC, hisD -> Histidine biosynthesis
HisN, KZM69475.1, pheA, pat, KZM68420.1, KZM74100.1 -> Novobiocin biosynthesis, and Histidinol-phosphatase activity
KZM70276.1, KZM73558.1, KZM73559.1, KZM73560.1, argH, argG, argR, ArgF, argD, argB, argJ, argC, KZM73595.1, KZM73596.1, arcA -> Arginine biosynthesis, and Arginine catabolic process
KZM70276.1, argH, argG, argR, ArgF, argD, argB, argJ, argC, arcA -> Arginine biosynthesis, and Arginine catabolic process
argR, argD, argB, argJ, argC -> Arginine biosynthesis
KZM71408.1, KZM70238.1, KZM70239.1, glnD, gltD, KZM75706.1, PepN, KZM74641.1, AWN90_25350, Ggt, KZM72549.1, GlnA, glsA, KZM73749.1, PruA, KZM73751.1, pepA, GlnA-2, glnE, KZM73846.1, Pip, proA, KZM72047.1, proB, KZM70670.1, proC, KZM71023.1 -> Mixed, incl. Proline metabolic process, and Glutamine synthetase/guanido kinase, catalytic domain
KZM70238.1, KZM70239.1, glnD, gltD, KZM75706.1, PepN, KZM74641.1, Ggt, KZM72549.1, GlnA, pepA, GlnA-2, glnE, KZM73846.1, KZM71023.1 -> Mixed, incl. Glutamine synthetase/guanido kinase, catalytic domain, and Peptide catabolic process
gltD, KZM75706.1, GlnA, GlnA-2, glnE, KZM73846.1 -> Ammonia ligase activity, and Oxidoreductase activity, acting on the CH-NH2 group of donors, NAD or NADP as acceptor
PepN, KZM74641.1, Ggt, KZM72549.1, pepA, KZM71023.1 -> Glutathione metabolism
KZM71408.1, AWN90_25350, KZM73749.1, PruA, Pip, proC -> Proline catabolic process, and Peptidase S33
KZM76175.1, PrpB, KZM76177.1, KZM69584.1, KZM74324.1, KZM74513.1, KZM73939.1, KZM72668.1, KZM73940.1, KZM72669.1, KZM72670.1, KZM73473.1, KZM73474.1, KZM73475.1, KZM73476.1, KZM73489.1, KZM74094.1, KZM73493.1, KZM73511.1 -> Mixed, incl. ICL/PEPM domain, and Organic phosphonate biosynthetic process
KZM76175.1, PrpB, KZM76177.1, KZM69584.1, KZM74324.1, KZM74513.1, KZM73939.1, KZM72668.1, KZM73940.1, KZM72669.1, KZM72670.1, KZM73511.1 -> ICL/PEPM domain, and Organic phosphonate biosynthetic process
KZM76175.1, PrpB, KZM76177.1, KZM69584.1, KZM74324.1 -> Isocitrate lyase family, and MmgE/PrpD
KZM73939.1, KZM72668.1, KZM73940.1, KZM72669.1, KZM72670.1 -> Organic phosphonate biosynthetic process, and Iron-type alcohol dehydrogenase-like
KZM71826.1, KZM71608.1, KZM71732.1, TrxB, trxA, KZM68234.1, KZM68620.1, KZM68624.1, KZM68649.1, KZM68650.1, KZM68651.1, KZM68652.1, KZM69205.1, msrA, KZM75423.1, KZM74682.1, KZM74683.1, katG, KZM75178.1, KZM75212.1, KZM75059.1, KZM75060.1, ahpD, KZM75213.1, MsrB, KZM74325.1, KZM74326.1, KZM74237.1, KZM72578.1, KZM72601.1, KZM72602.1, KZM72603.1, KZM72605.1, katE, trxA-2, KZM73856.1, KZM71854.1, KZM71855.1, KZM71024.1 -> Mixed, incl. Response to oxidative stress, and Heavy metal-associated domain, HMA
KZM71826.1, KZM71608.1, KZM71732.1, TrxB, trxA, KZM68234.1, KZM68620.1, KZM68624.1, KZM68649.1, KZM68650.1, KZM68651.1, KZM68652.1, msrA, KZM75423.1, katG, KZM75178.1, KZM75212.1, KZM75059.1, KZM75060.1, ahpD, KZM75213.1, MsrB, KZM74325.1, KZM74326.1, katE, trxA-2, KZM73856.1, KZM71024.1 -> Mixed, incl. Reactive oxygen species metabolic process, and Thioredoxin domain
KZM71826.1, KZM71732.1, TrxB, trxA, KZM68234.1, KZM68620.1, KZM68624.1, msrA, KZM75423.1, katG, KZM75212.1, KZM75059.1, KZM75060.1, ahpD, KZM75213.1, MsrB, katE, trxA-2, KZM71024.1 -> Mixed, incl. Reactive oxygen species metabolic process, and Oxidoreductase activity, acting on a sulfur group of donors, disulfide as acceptor
KZM71826.1, KZM71732.1, TrxB, trxA, KZM68234.1, KZM68620.1, KZM68624.1, msrA, KZM75423.1, katG, MsrB, katE, trxA-2, KZM71024.1 -> Reactive oxygen species metabolic process, and Thioredoxin
KZM71732.1, KZM68234.1, KZM68620.1, katG, katE, KZM71024.1 -> Reactive oxygen species metabolic process
KZM71826.1, TrxB, trxA, KZM75423.1, trxA-2 -> Thioredoxin, and FAD dependent oxidoreductase
KZM75212.1, KZM75059.1, KZM75060.1, ahpD, KZM75213.1 -> Mixed, incl. Phenazine biosynthesis PhzF protein, and Peroxiredoxin, AhpC-type
KZM71608.1, KZM75178.1, KZM74325.1, KZM74326.1, KZM73856.1 -> Mixed, incl. NADPH dehydrogenase (quinone) activity, and Transglycosylase-like domain
KZM69205.1, KZM74682.1, KZM74683.1, KZM74237.1, KZM72578.1, KZM72601.1, KZM72602.1, KZM72603.1, KZM72605.1, KZM71854.1, KZM71855.1 -> Mixed, incl. Heavy metal-associated domain, HMA, and P-type ATPase, subfamily IB
KZM69205.1, KZM74237.1, KZM72578.1, KZM71854.1, KZM71855.1 -> Heavy-metal-associated domain
bioB, RsgA, KZM71597.1, KZM71636.1, KZM71637.1, KZM71638.1, KZM71639.1, nadE-2, thiL, rsgA, KZM75975.1, KZM75988.1, KZM75989.1, KZM75990.1, KZM75991.1, KZM75992.1, KZM75993.1, KZM76092.1, KZM76093.1, clpS, KZM76094.1, KZM76095.1, KZM76096.1, cysM, KZM76150.1, KZM76098.1, rph, RdgB, KZM75290.1, KZM75291.1, KZM75292.1, KZM75300.1, KZM75612.1, nadE, KZM73915.1, KZM72672.1, KZM72763.1, KZM72764.1, KZM74125.1, KZM73675.1, KZM73676.1, nadA, KZM73678.1, bioB-2, KZM73689.1, bioD, KZM73691.1, KZM73692.1, KZM73693.1, KZM72139.1, nadD, KZM71194.1, thiC, ThiD, thiG, thiS, ThiO, thiE -> Mixed, incl. Nicotinate and nicotinamide metabolism, and Thiamine metabolism
KZM71597.1, nadE-2, KZM75988.1, KZM75989.1, KZM75990.1, KZM75991.1, KZM75992.1, KZM75993.1, KZM76092.1, KZM76093.1, clpS, KZM76094.1, KZM76095.1, KZM76096.1, cysM, KZM76150.1, KZM76098.1, rph, RdgB, KZM75290.1, KZM75291.1, KZM75292.1, nadE, KZM72763.1, KZM72764.1, KZM73675.1, KZM73676.1, nadA, KZM73678.1, KZM72139.1, nadD, KZM71194.1 -> Mixed, incl. Nicotinate and nicotinamide metabolism, and Sulfur relay system
KZM71597.1, nadE-2, KZM75988.1, KZM75989.1, KZM75990.1, KZM75991.1, KZM75992.1, KZM75993.1, nadE, KZM73675.1, KZM73676.1, nadA, KZM73678.1, KZM72139.1, nadD, KZM71194.1 -> Mixed, incl. NAD biosynthetic process, and NAD(P)+ transhydrogenase activity
KZM71597.1, nadE-2, KZM75991.1, KZM75992.1, KZM75993.1, nadE, nadD -> Mixed, incl. NAD synthase, and NAD(P)+ transhydrogenase activity
KZM73675.1, KZM73676.1, nadA, KZM73678.1, KZM71194.1 -> AraR-like, winged helix DNA-binding domain, and NAD biosynthetic process
